2-deoxy-D-ribose 1-phosphate degradation in Anaeroplasma bactoclasticum

Class: Carbohydrate degradation. Proteins placed by automatic annotation (unreviewed entries).

Sub-pathway: D-glyceraldehyde 3-phosphate and acetaldehyde from 2-deoxy-alpha-D-ribose 1-phosphate
Step 2 of 2: deoxyribose-phosphate aldolase (EC 4.1.2.4). Genes: deoC (EI71_00974, A0A397RNM6)
  2-deoxy-D-ribose 5-phosphate = D-glyceraldehyde 3-phosphate + acetaldehyde [RHEA:12821]
